Resveratrol biosynthesis

Organism: Humulus lupulus
Source: Plant Reactome R-HLH-1119630; GO: stilbene biosynthetic process (GO:0009811)

Inferred computationally, by protein orthology, from the curated rice pathway; names of forms and residue numbers follow that pathway's proteins.

Parent pathway: Secondary metabolism

Steps:

Step 1. 4-coumaroyl-CoA+coumaroyl-CoA+malonyl-CoA->bis-noryangonin+coenzyme A+CO2
4-coumaroyl-CoA + coumaroyl-CoA + Mal-CoA → bis-noryangonin + CO2 + CoA-SH
Location: cytosol
Enzyme or catalyst: HUMLU_hap_000203F_004.g1.t1, acyltransferase activity, transferring groups other than amino-acyl groups (EC 2.3.1)
Where:
  Mal-CoA = malonyl-CoA(5-)
  CoA-SH = coenzyme A(4-)

Participating genes (1): HUMLU_hap_000203F_004.g1.t1